L-cysteine biosynthesis in Escherichia coli O157:H7

Class: Amino-acid biosynthesis. Proteins placed by automatic annotation (unreviewed entries).

Sub-pathway: L-cysteine from L-serine
Step 2 of 2: cysteine synthase (EC 2.5.1.47). Genes: cysM (ECs_3292, Q8XBK6)
  O-acetyl-L-serine + hydrogen sulfide = L-cysteine + acetate [RHEA:14829]
